Pathway: Propanoate metabolism - Metamycoplasma phocicerebrale
KEGG pathway mphc00640
Organism: Metamycoplasma phocicerebrale (Prokaryotes > Bacteria > Mycoplasmatota > Metamycoplasma)
Genes are placed on KEGG's reference pathway by orthology. The organism may not use every step.
Class: Metabolism > Carbohydrate metabolism

Reactions:
  Propanoate <=> Propanoyl phosphate. ATP + Propanoate <=> ADP + Propanoyl phosphate (R01353, EC 2.7.2.1). Catalysed by acetate kinase: DMC14_000240.
  2-Hydroxybutanoic acid <=> 2-Oxobutanoate. 2-Hydroxybutanoic acid + NAD+ <=> 2-Oxobutanoate + NADH + H+ (R01000, EC 1.1.1.27). Catalysed by L-lactate dehydrogenase: DMC14_001490.
